Propanoate degradation in Paenibacillus validus

Class: Organic acid metabolism. Proteins placed by automatic annotation (unreviewed entries).

Member: methylisocitrate lyase (EC 4.1.3.30). Genes: prpB (GNP93_04595, A0A7X2Z7Y4)
  (2S,3R)-3-hydroxybutane-1,2,3-tricarboxylate = pyruvate + succinate [RHEA:16809]
